Malonyl-CoA biosynthesis in Pontibacter flavimaris

Class: Lipid metabolism. Proteins placed by automatic annotation (unreviewed entries).

Sub-pathway: malonyl-CoA from acetyl-CoA
Step 1 of 1: biotin carboxylase (EC 6.3.4.14). Genes: A3841_12005 (A0A1Q5PHP9)
  N(6)-biotinyl-L-lysyl-[protein] + hydrogencarbonate + ATP = N(6)-carboxybiotinyl-L-lysyl-[protein] + ADP + phosphate + H(+) [RHEA:13501]
Step 1 of 1: acetyl-CoA carboxytransferase (EC 2.1.3.15). Genes: accA (A3841_10290, A0A1Q5PHS8), accD (A3841_09255, A0A1Q5PJ43)
  N(6)-carboxybiotinyl-L-lysyl-[protein] + acetyl-CoA = N(6)-biotinyl-L-lysyl-[protein] + malonyl-CoA [RHEA:54728]

Not placed at a step:
Other members. Genes: A3841_09970 (A0A1Q5PGN2)
